A KEGG organism pathway
Organism: Azorhizobium caulinodans (Prokaryotes > Bacteria > Alphaproteobacteria > Azorhizobium)
Derived from the reference map by orthology, which does not show that the pathway is active here.

## Interactions and regulation (reference wiring, genes placed by orthology)
- Key: -> activation, -| inhibition, => induced expression, =| repressed expression, --- binding, -+- dissociation, ..> indirect effect, -/- lost interaction, ... state change.
- UDPMurNAc(oyl-L-Ala-D-gamma-Glu-L-Lys-D-Ala-D-Ala) -| lysR
- AZC_4278 [penP] -| beta-Lactam antibiotics
- beta-Lactam antibiotics -| AZC_1099 [mrcA]/AZC_3625 [mrcA]/AZC_0337 [mrcA]; AZC_4544 [ftsI]; the complex of AZC_3286 [acrB] + hlyD + tolC
- beta-Lactam antibiotics -> AZC_0571 [ampG] (indirect effect)
- AZC_0571 [ampG] -> AZC_1732 [nagZ] (indirect effect)
- AZC_1732 [nagZ] -| lysR (indirect effect)

## Genes
- AZC_0571: major facilitator [K08218]
- AZC_1732: putative glycosyl hydrolase [K01207; EC 3.2.1.52]
- lysR (AZC_4279): regulatory protein [K17850]
- AZC_4278: beta-lactamase precursor [K17836; EC 3.5.2.6]
- hlyD (AZC_3287): secretion protein [K03585]
- AZC_3286: putative multidrug resistance protein [K18138]
- tolC (AZC_2817): type I secretion outer membrane protein [K12340]
- AZC_1099: penicillin-binding protein 1A [K05366; EC 2.4.99.28, 3.4.16.4]
- AZC_3625: penicillin-binding protein 1A precursor [K05366; EC 2.4.99.28, 3.4.16.4]
- AZC_0337: penicillin-binding protein 1A [K05366; EC 2.4.99.28, 3.4.16.4]
- AZC_4544: putative penicillin-binding protein [K03587; EC 3.4.16.4]

The pathway described above: beta-Lactam resistance - Azorhizobium caulinodans
KEGG pathway azc01501
Class: Human Diseases > Drug resistance: antimicrobial
